A KEGG organism pathway
Organism: Bacteroides helcogenes (Prokaryotes > Bacteria > Bacteroidota > Bacteroides)
The steps and any description are KEGG's general ones. This genome's genes are matched to them by orthology.

## Reactions
  L-Tyrosine <=> 3-(4-Hydroxyphenyl)pyruvate. L-Tyrosine + 2-Oxoglutarate <=> 3-(4-Hydroxyphenyl)pyruvate + L-Glutamate (R00734, EC 2.6.1.1, 2.6.1.9). Catalysed by aspartate aminotransferase: Bache_2087, Bache_0214; histidinol-phosphate aminotransferase: Bache_2986.

This pathway is Tyrosine metabolism - Bacteroides helcogenes.
KEGG pathway bhl00350
Class: Metabolism > Amino acid metabolism
